# WALNUT_00002054 targets (part 1 of 2)

Organism: Juglans regia
Source: PlantRegMap
Method: promoter scan with the factor's binding motif, no further support

Genes with the motif in their promoter (2005):
WALNUT_00000008 WALNUT_00000057 WALNUT_00000071 WALNUT_00000087 WALNUT_00000095 WALNUT_00000100 WALNUT_00000102 WALNUT_00000106 WALNUT_00000112 WALNUT_00000116 WALNUT_00000137 WALNUT_00000145 WALNUT_00000148 WALNUT_00000167 WALNUT_00000173 WALNUT_00000176 WALNUT_00000193 WALNUT_00000194 WALNUT_00000195 WALNUT_00000236 WALNUT_00000258 WALNUT_00000262 WALNUT_00000287 WALNUT_00000311 WALNUT_00000319
WALNUT_00000326 WALNUT_00000335 WALNUT_00000367 WALNUT_00000368 WALNUT_00000371 WALNUT_00000411 WALNUT_00000421 WALNUT_00000435 WALNUT_00000439 WALNUT_00000443 WALNUT_00000448 WALNUT_00000450 WALNUT_00000455 WALNUT_00000495 WALNUT_00000499 WALNUT_00000512 WALNUT_00000524 WALNUT_00000527 WALNUT_00000529 WALNUT_00000534 WALNUT_00000550 WALNUT_00000558 WALNUT_00000569 WALNUT_00000590 WALNUT_00000592
WALNUT_00000605 WALNUT_00000614 WALNUT_00000630 WALNUT_00000633 WALNUT_00000669 WALNUT_00000674 WALNUT_00000746 WALNUT_00000747 WALNUT_00000751 WALNUT_00000755 WALNUT_00000773 WALNUT_00000774 WALNUT_00000799 WALNUT_00000820 WALNUT_00000827 WALNUT_00000839 WALNUT_00000886 WALNUT_00000905 WALNUT_00000914 WALNUT_00000934 WALNUT_00000964 WALNUT_00000966 WALNUT_00000975 WALNUT_00000981 WALNUT_00000989
WALNUT_00001002 WALNUT_00001018 WALNUT_00001030 WALNUT_00001123 WALNUT_00001144 WALNUT_00001149 WALNUT_00001157 WALNUT_00001158 WALNUT_00001168 WALNUT_00001172 WALNUT_00001188 WALNUT_00001190 WALNUT_00001219 WALNUT_00001229 WALNUT_00001253 WALNUT_00001261 WALNUT_00001274 WALNUT_00001285 WALNUT_00001295 WALNUT_00001301 WALNUT_00001344 WALNUT_00001346 WALNUT_00001383 WALNUT_00001409 WALNUT_00001418
WALNUT_00001436 WALNUT_00001443 WALNUT_00001445 WALNUT_00001448 WALNUT_00001466 WALNUT_00001478 WALNUT_00001481 WALNUT_00001489 WALNUT_00001510 WALNUT_00001565 WALNUT_00001567 WALNUT_00001575 WALNUT_00001581 WALNUT_00001614 WALNUT_00001620 WALNUT_00001623 WALNUT_00001631 WALNUT_00001639 WALNUT_00001641 WALNUT_00001676 WALNUT_00001683 WALNUT_00001707 WALNUT_00001720 WALNUT_00001741 WALNUT_00001748
WALNUT_00001807 WALNUT_00001813 WALNUT_00001853 WALNUT_00001860 WALNUT_00001892 WALNUT_00001893 WALNUT_00001900 WALNUT_00001936 WALNUT_00001938 WALNUT_00001941 WALNUT_00001963 WALNUT_00001993 WALNUT_00001995 WALNUT_00002036 WALNUT_00002038 WALNUT_00002039 WALNUT_00002041 WALNUT_00002047 WALNUT_00002057 WALNUT_00002092 WALNUT_00002098 WALNUT_00002132 WALNUT_00002134 WALNUT_00002159 WALNUT_00002173
WALNUT_00002184 WALNUT_00002185 WALNUT_00002237 WALNUT_00002243 WALNUT_00002252 WALNUT_00002288 WALNUT_00002303 WALNUT_00002340 WALNUT_00002362 WALNUT_00002363 WALNUT_00002416 WALNUT_00002417 WALNUT_00002423 WALNUT_00002424 WALNUT_00002425 WALNUT_00002428 WALNUT_00002448 WALNUT_00002537 WALNUT_00002548 WALNUT_00002550 WALNUT_00002583 WALNUT_00002594 WALNUT_00002620 WALNUT_00002639 WALNUT_00002700
WALNUT_00002714 WALNUT_00002759 WALNUT_00002839 WALNUT_00002866 WALNUT_00002891 WALNUT_00002898 WALNUT_00002902 WALNUT_00002907 WALNUT_00002915 WALNUT_00002921 WALNUT_00002923 WALNUT_00002924 WALNUT_00002934 WALNUT_00002972 WALNUT_00002989 WALNUT_00002993 WALNUT_00003034 WALNUT_00003060 WALNUT_00003068 WALNUT_00003099 WALNUT_00003113 WALNUT_00003132 WALNUT_00003163 WALNUT_00003171 WALNUT_00003185
WALNUT_00003194 WALNUT_00003195 WALNUT_00003197 WALNUT_00003217 WALNUT_00003218 WALNUT_00003220 WALNUT_00003224 WALNUT_00003232 WALNUT_00003236 WALNUT_00003261 WALNUT_00003284 WALNUT_00003293 WALNUT_00003309 WALNUT_00003316 WALNUT_00003318 WALNUT_00003320 WALNUT_00003325 WALNUT_00003365 WALNUT_00003483 WALNUT_00003509 WALNUT_00003527 WALNUT_00003573 WALNUT_00003604 WALNUT_00003611 WALNUT_00003613
WALNUT_00003681 WALNUT_00003699 WALNUT_00003721 WALNUT_00003741 WALNUT_00003749 WALNUT_00003769 WALNUT_00003771 WALNUT_00003779 WALNUT_00003782 WALNUT_00003832 WALNUT_00003861 WALNUT_00003862 WALNUT_00003883 WALNUT_00003891 WALNUT_00003893 WALNUT_00003894 WALNUT_00003907 WALNUT_00003922 WALNUT_00003926 WALNUT_00003945 WALNUT_00003947 WALNUT_00003952 WALNUT_00003967 WALNUT_00003972 WALNUT_00003990
WALNUT_00003996 WALNUT_00004005 WALNUT_00004007 WALNUT_00004014 WALNUT_00004033 WALNUT_00004041 WALNUT_00004049 WALNUT_00004051 WALNUT_00004052 WALNUT_00004070 WALNUT_00004071 WALNUT_00004092 WALNUT_00004097 WALNUT_00004099 WALNUT_00004131 WALNUT_00004138 WALNUT_00004142 WALNUT_00004157 WALNUT_00004160 WALNUT_00004175 WALNUT_00004189 WALNUT_00004219 WALNUT_00004220 WALNUT_00004256 WALNUT_00004291
WALNUT_00004307 WALNUT_00004334 WALNUT_00004346 WALNUT_00004354 WALNUT_00004359 WALNUT_00004373 WALNUT_00004384 WALNUT_00004421 WALNUT_00004428 WALNUT_00004438 WALNUT_00004475 WALNUT_00004481 WALNUT_00004494 WALNUT_00004495 WALNUT_00004528 WALNUT_00004529 WALNUT_00004537 WALNUT_00004557 WALNUT_00004568 WALNUT_00004571 WALNUT_00004572 WALNUT_00004573 WALNUT_00004575 WALNUT_00004579 WALNUT_00004594
WALNUT_00004597 WALNUT_00004600 WALNUT_00004602 WALNUT_00004616 WALNUT_00004620 WALNUT_00004622 WALNUT_00004648 WALNUT_00004663 WALNUT_00004680 WALNUT_00004681 WALNUT_00004721 WALNUT_00004744 WALNUT_00004746 WALNUT_00004787 WALNUT_00004788 WALNUT_00004832 WALNUT_00004841 WALNUT_00004861 WALNUT_00004862 WALNUT_00004872 WALNUT_00004919 WALNUT_00004954 WALNUT_00004958 WALNUT_00004983 WALNUT_00004999
WALNUT_00005002 WALNUT_00005021 WALNUT_00005022 WALNUT_00005028 WALNUT_00005044 WALNUT_00005049 WALNUT_00005065 WALNUT_00005072 WALNUT_00005073 WALNUT_00005082 WALNUT_00005094 WALNUT_00005095 WALNUT_00005107 WALNUT_00005127 WALNUT_00005144 WALNUT_00005163 WALNUT_00005187 WALNUT_00005206 WALNUT_00005231 WALNUT_00005242 WALNUT_00005301 WALNUT_00005324 WALNUT_00005339 WALNUT_00005365 WALNUT_00005374
WALNUT_00005402 WALNUT_00005422 WALNUT_00005428 WALNUT_00005449 WALNUT_00005458 WALNUT_00005496 WALNUT_00005533 WALNUT_00005534 WALNUT_00005537 WALNUT_00005540 WALNUT_00005578 WALNUT_00005588 WALNUT_00005605 WALNUT_00005615 WALNUT_00005622 WALNUT_00005649 WALNUT_00005656 WALNUT_00005664 WALNUT_00005739 WALNUT_00005755 WALNUT_00005767 WALNUT_00005781 WALNUT_00005783 WALNUT_00005792 WALNUT_00005802
WALNUT_00005805 WALNUT_00005814 WALNUT_00005817 WALNUT_00005821 WALNUT_00005827 WALNUT_00005849 WALNUT_00005854 WALNUT_00005857 WALNUT_00005887 WALNUT_00005919 WALNUT_00005943 WALNUT_00005958 WALNUT_00005965 WALNUT_00005987 WALNUT_00006009 WALNUT_00006040 WALNUT_00006061 WALNUT_00006152 WALNUT_00006177 WALNUT_00006189 WALNUT_00006193 WALNUT_00006226 WALNUT_00006247 WALNUT_00006259 WALNUT_00006260
WALNUT_00006274 WALNUT_00006278 WALNUT_00006283 WALNUT_00006297 WALNUT_00006301 WALNUT_00006320 WALNUT_00006332 WALNUT_00006335 WALNUT_00006337 WALNUT_00006340 WALNUT_00006373 WALNUT_00006384 WALNUT_00006387 WALNUT_00006399 WALNUT_00006450 WALNUT_00006452 WALNUT_00006486 WALNUT_00006502 WALNUT_00006510 WALNUT_00006514 WALNUT_00006516 WALNUT_00006518 WALNUT_00006519 WALNUT_00006520 WALNUT_00006585
WALNUT_00006619 WALNUT_00006631 WALNUT_00006644 WALNUT_00006655 WALNUT_00006669 WALNUT_00006694 WALNUT_00006699 WALNUT_00006701 WALNUT_00006735 WALNUT_00006753 WALNUT_00006824 WALNUT_00006827 WALNUT_00006834 WALNUT_00006855 WALNUT_00006872 WALNUT_00006883 WALNUT_00006905 WALNUT_00006912 WALNUT_00006946 WALNUT_00006955 WALNUT_00006960 WALNUT_00006972 WALNUT_00007011 WALNUT_00007019 WALNUT_00007021
WALNUT_00007029 WALNUT_00007040 WALNUT_00007047 WALNUT_00007048 WALNUT_00007056 WALNUT_00007064 WALNUT_00007066 WALNUT_00007072 WALNUT_00007114 WALNUT_00007125 WALNUT_00007143 WALNUT_00007153 WALNUT_00007174 WALNUT_00007194 WALNUT_00007198 WALNUT_00007206 WALNUT_00007207 WALNUT_00007223 WALNUT_00007236 WALNUT_00007241 WALNUT_00007283 WALNUT_00007295 WALNUT_00007301 WALNUT_00007309 WALNUT_00007311
WALNUT_00007353 WALNUT_00007359 WALNUT_00007378 WALNUT_00007393 WALNUT_00007404 WALNUT_00007405 WALNUT_00007413 WALNUT_00007429 WALNUT_00007439 WALNUT_00007487 WALNUT_00007497 WALNUT_00007517 WALNUT_00007544 WALNUT_00007579 WALNUT_00007586 WALNUT_00007588 WALNUT_00007596 WALNUT_00007597 WALNUT_00007606 WALNUT_00007633 WALNUT_00007685 WALNUT_00007691 WALNUT_00007694 WALNUT_00007701 WALNUT_00007735
WALNUT_00007775 WALNUT_00007778 WALNUT_00007779 WALNUT_00007831 WALNUT_00007843 WALNUT_00007851 WALNUT_00007888 WALNUT_00007890 WALNUT_00007892 WALNUT_00007907 WALNUT_00007917 WALNUT_00007928 WALNUT_00007963 WALNUT_00007981 WALNUT_00008021 WALNUT_00008023 WALNUT_00008042 WALNUT_00008043 WALNUT_00008110 WALNUT_00008112 WALNUT_00008126 WALNUT_00008188 WALNUT_00008193 WALNUT_00008211 WALNUT_00008277
WALNUT_00008297 WALNUT_00008311 WALNUT_00008317 WALNUT_00008329 WALNUT_00008334 WALNUT_00008341 WALNUT_00008359 WALNUT_00008362 WALNUT_00008367 WALNUT_00008379 WALNUT_00008401 WALNUT_00008427 WALNUT_00008455 WALNUT_00008462 WALNUT_00008466 WALNUT_00008479 WALNUT_00008491 WALNUT_00008516 WALNUT_00008518 WALNUT_00008532 WALNUT_00008587 WALNUT_00008617 WALNUT_00008650 WALNUT_00008659 WALNUT_00008681
WALNUT_00008687 WALNUT_00008693 WALNUT_00008718 WALNUT_00008724 WALNUT_00008732 WALNUT_00008759 WALNUT_00008763 WALNUT_00008764 WALNUT_00008780 WALNUT_00008786 WALNUT_00008788 WALNUT_00008793 WALNUT_00008802 WALNUT_00008833 WALNUT_00008834 WALNUT_00008835 WALNUT_00008840 WALNUT_00008862 WALNUT_00008874 WALNUT_00008875 WALNUT_00008885 WALNUT_00008896 WALNUT_00008904 WALNUT_00008932 WALNUT_00008938
WALNUT_00008943 WALNUT_00008944 WALNUT_00008947 WALNUT_00008958 WALNUT_00008959 WALNUT_00008983 WALNUT_00009027 WALNUT_00009035 WALNUT_00009119 WALNUT_00009133 WALNUT_00009210 WALNUT_00009223 WALNUT_00009261 WALNUT_00009294 WALNUT_00009298 WALNUT_00009326 WALNUT_00009327 WALNUT_00009328 WALNUT_00009379 WALNUT_00009380 WALNUT_00009381 WALNUT_00009384 WALNUT_00009391 WALNUT_00009393 WALNUT_00009428
WALNUT_00009461 WALNUT_00009462 WALNUT_00009466 WALNUT_00009468 WALNUT_00009471 WALNUT_00009479 WALNUT_00009483 WALNUT_00009488 WALNUT_00009501 WALNUT_00009520 WALNUT_00009541 WALNUT_00009550 WALNUT_00009554 WALNUT_00009555 WALNUT_00009559 WALNUT_00009563 WALNUT_00009564 WALNUT_00009566 WALNUT_00009572 WALNUT_00009624 WALNUT_00009650 WALNUT_00009657 WALNUT_00009662 WALNUT_00009676 WALNUT_00009679
WALNUT_00009689 WALNUT_00009691 WALNUT_00009694 WALNUT_00009710 WALNUT_00009715 WALNUT_00009742 WALNUT_00009753 WALNUT_00009766 WALNUT_00009782 WALNUT_00009784 WALNUT_00009786 WALNUT_00009788 WALNUT_00009791 WALNUT_00009792 WALNUT_00009793 WALNUT_00009859 WALNUT_00009901 WALNUT_00009920 WALNUT_00009942 WALNUT_00009957 WALNUT_00009982 WALNUT_00010034 WALNUT_00010036 WALNUT_00010047 WALNUT_00010068
WALNUT_00010122 WALNUT_00010127 WALNUT_00010134 WALNUT_00010141 WALNUT_00010143 WALNUT_00010145 WALNUT_00010194 WALNUT_00010249 WALNUT_00010251 WALNUT_00010254 WALNUT_00010256 WALNUT_00010257 WALNUT_00010258 WALNUT_00010261 WALNUT_00010265 WALNUT_00010271 WALNUT_00010276 WALNUT_00010279 WALNUT_00010286 WALNUT_00010294 WALNUT_00010320 WALNUT_00010332 WALNUT_00010336 WALNUT_00010338 WALNUT_00010341
WALNUT_00010348 WALNUT_00010361 WALNUT_00010369 WALNUT_00010378 WALNUT_00010389 WALNUT_00010408 WALNUT_00010421 WALNUT_00010455 WALNUT_00010456 WALNUT_00010502 WALNUT_00010534 WALNUT_00010552 WALNUT_00010578 WALNUT_00010592 WALNUT_00010616 WALNUT_00010621 WALNUT_00010648 WALNUT_00010665 WALNUT_00010671 WALNUT_00010674 WALNUT_00010684 WALNUT_00010706 WALNUT_00010709 WALNUT_00010738 WALNUT_00010783
WALNUT_00010799 WALNUT_00010851 WALNUT_00010855 WALNUT_00010857 WALNUT_00010866 WALNUT_00010879 WALNUT_00010882 WALNUT_00010889 WALNUT_00010916 WALNUT_00010929 WALNUT_00010934 WALNUT_00010939 WALNUT_00010945 WALNUT_00010956 WALNUT_00010985 WALNUT_00010986 WALNUT_00011012 WALNUT_00011015 WALNUT_00011059 WALNUT_00011062 WALNUT_00011070 WALNUT_00011090 WALNUT_00011096 WALNUT_00011111 WALNUT_00011116
WALNUT_00011117 WALNUT_00011124 WALNUT_00011136 WALNUT_00011143 WALNUT_00011145 WALNUT_00011151 WALNUT_00011152 WALNUT_00011157 WALNUT_00011193 WALNUT_00011195 WALNUT_00011228 WALNUT_00011238 WALNUT_00011255 WALNUT_00011256 WALNUT_00011266 WALNUT_00011283 WALNUT_00011286 WALNUT_00011293 WALNUT_00011334 WALNUT_00011336 WALNUT_00011339 WALNUT_00011344 WALNUT_00011353 WALNUT_00011380 WALNUT_00011399
WALNUT_00011404 WALNUT_00011447 WALNUT_00011449 WALNUT_00011458 WALNUT_00011461 WALNUT_00011467 WALNUT_00011486 WALNUT_00011510 WALNUT_00011513 WALNUT_00011524 WALNUT_00011528 WALNUT_00011567 WALNUT_00011571 WALNUT_00011576 WALNUT_00011582 WALNUT_00011614 WALNUT_00011617 WALNUT_00011629 WALNUT_00011643 WALNUT_00011655 WALNUT_00011661 WALNUT_00011662 WALNUT_00011664 WALNUT_00011670 WALNUT_00011671
WALNUT_00011684 WALNUT_00011708 WALNUT_00011742 WALNUT_00011758 WALNUT_00011767 WALNUT_00011788 WALNUT_00011789 WALNUT_00011793 WALNUT_00011799 WALNUT_00011843 WALNUT_00011862 WALNUT_00011863 WALNUT_00011910 WALNUT_00011920 WALNUT_00011928 WALNUT_00011932 WALNUT_00011934 WALNUT_00011954 WALNUT_00011967 WALNUT_00011995 WALNUT_00012000 WALNUT_00012007 WALNUT_00012018 WALNUT_00012030 WALNUT_00012035
WALNUT_00012041 WALNUT_00012086 WALNUT_00012090 WALNUT_00012095 WALNUT_00012124 WALNUT_00012195 WALNUT_00012206 WALNUT_00012209 WALNUT_00012211 WALNUT_00012215 WALNUT_00012226 WALNUT_00012237 WALNUT_00012241 WALNUT_00012257 WALNUT_00012278 WALNUT_00012281 WALNUT_00012282 WALNUT_00012328 WALNUT_00012338 WALNUT_00012352 WALNUT_00012372 WALNUT_00012385 WALNUT_00012389 WALNUT_00012394 WALNUT_00012404
WALNUT_00012424 WALNUT_00012457 WALNUT_00012501 WALNUT_00012504 WALNUT_00012510 WALNUT_00012512 WALNUT_00012551 WALNUT_00012567 WALNUT_00012574 WALNUT_00012576 WALNUT_00012580 WALNUT_00012593 WALNUT_00012595 WALNUT_00012596 WALNUT_00012653 WALNUT_00012671 WALNUT_00012678 WALNUT_00012696 WALNUT_00012698 WALNUT_00012708 WALNUT_00012725 WALNUT_00012746 WALNUT_00012780 WALNUT_00012787 WALNUT_00012800
WALNUT_00012809 WALNUT_00012820 WALNUT_00012837 WALNUT_00012856 WALNUT_00012857 WALNUT_00012858 WALNUT_00012883 WALNUT_00012891 WALNUT_00012898 WALNUT_00012908 WALNUT_00012911 WALNUT_00012914 WALNUT_00012916 WALNUT_00012918 WALNUT_00012939 WALNUT_00012943 WALNUT_00012964 WALNUT_00012975 WALNUT_00012977 WALNUT_00013014 WALNUT_00013037 WALNUT_00013039 WALNUT_00013055 WALNUT_00013071 WALNUT_00013083
WALNUT_00013092 WALNUT_00013103 WALNUT_00013133 WALNUT_00013186 WALNUT_00013189 WALNUT_00013214 WALNUT_00013217 WALNUT_00013219 WALNUT_00013254 WALNUT_00013262 WALNUT_00013271 WALNUT_00013303 WALNUT_00013319 WALNUT_00013327 WALNUT_00013333 WALNUT_00013344 WALNUT_00013355 WALNUT_00013359 WALNUT_00013375 WALNUT_00013392 WALNUT_00013394 WALNUT_00013434 WALNUT_00013447 WALNUT_00013459 WALNUT_00013485
WALNUT_00013500 WALNUT_00013504 WALNUT_00013516 WALNUT_00013523 WALNUT_00013531 WALNUT_00013565 WALNUT_00013569 WALNUT_00013573 WALNUT_00013592 WALNUT_00013600 WALNUT_00013655 WALNUT_00013664 WALNUT_00013667 WALNUT_00013677 WALNUT_00013684 WALNUT_00013687 WALNUT_00013739 WALNUT_00013743 WALNUT_00013783 WALNUT_00013791 WALNUT_00013821 WALNUT_00013826 WALNUT_00013860 WALNUT_00013865 WALNUT_00013866
WALNUT_00013867 WALNUT_00013883 WALNUT_00013884 WALNUT_00013892 WALNUT_00013898 WALNUT_00013913 WALNUT_00013921 WALNUT_00013935 WALNUT_00013941 WALNUT_00013946 WALNUT_00013952 WALNUT_00013972 WALNUT_00013978 WALNUT_00013993 WALNUT_00014003 WALNUT_00014006 WALNUT_00014013 WALNUT_00014076 WALNUT_00014079 WALNUT_00014080 WALNUT_00014085 WALNUT_00014091 WALNUT_00014104 WALNUT_00014125 WALNUT_00014146
WALNUT_00014149 WALNUT_00014209 WALNUT_00014220 WALNUT_00014266 WALNUT_00014340 WALNUT_00014341 WALNUT_00014358 WALNUT_00014364 WALNUT_00014388 WALNUT_00014417 WALNUT_00014422 WALNUT_00014430 WALNUT_00014437 WALNUT_00014458 WALNUT_00014467 WALNUT_00014475 WALNUT_00014494 WALNUT_00014508 WALNUT_00014510 WALNUT_00014527 WALNUT_00014530 WALNUT_00014539 WALNUT_00014541 WALNUT_00014544 WALNUT_00014598
WALNUT_00014604 WALNUT_00014608 WALNUT_00014635 WALNUT_00014637 WALNUT_00014653 WALNUT_00014660 WALNUT_00014662 WALNUT_00014668 WALNUT_00014688 WALNUT_00014692 WALNUT_00014702 WALNUT_00014710 WALNUT_00014714 WALNUT_00014742 WALNUT_00014743 WALNUT_00014784 WALNUT_00014809 WALNUT_00014837 WALNUT_00014848 WALNUT_00014850 WALNUT_00014857 WALNUT_00014861 WALNUT_00014880 WALNUT_00014881 WALNUT_00014915
WALNUT_00014928 WALNUT_00014944 WALNUT_00014955 WALNUT_00015009 WALNUT_00015025 WALNUT_00015036 WALNUT_00015045 WALNUT_00015076 WALNUT_00015085 WALNUT_00015098 WALNUT_00015107 WALNUT_00015109 WALNUT_00015174 WALNUT_00015198 WALNUT_00015206 WALNUT_00015210 WALNUT_00015219 WALNUT_00015237 WALNUT_00015239 WALNUT_00015248 WALNUT_00015250 WALNUT_00015255 WALNUT_00015286 WALNUT_00015291 WALNUT_00015292
